Organism: Thermostichus lividus PCC 6715, genome GCF_002754935.1 (Cyanobacteriota); 7 of 12 orthologous groups of one pathway present.

- MoaA, GTP 3',8-cyclase MoaA (COG2896; EC 4.1.99.22): BRW62_RS07945 (WP_227517314.1, 319 aa)
- MoaC, Molybdenum cofactor biosynthesis enzyme MoaC (COG0315; EC 4.6.1.17): BRW62_RS01695 (WP_099797915.1, 352 aa)
- MoaE, Molybdopterin synthase catalytic subunit MoaE (COG0314; EC 2.8.1.12): BRW62_RS01705 (WP_099797919.1, 144 aa)
- MoaD, Molybdopterin synthase sulfur carrier subunit MoaD (COG1977; EC 2.8.1.12): BRW62_RS01700 (WP_099797917.1, 86 aa), BRW62_RS12695 (WP_099799712.1, 91 aa)
- MobA, Molybdopterin-guanine dinucleotide biosynthesis protein A (COG0746; EC 2.7.7.77): BRW62_RS01695 (WP_099797915.1, 352 aa)
- ThiF, Molybdopterin biosynthesis adenylyltransferase (COG0476; EC 2.7.7.80): BRW62_RS00510 (WP_099797619.1, 390 aa)
- MoeA, Molybdopterin Mo-transferase (COG0303; EC 2.10.1.1): BRW62_RS01790 (WP_099797946.1, 393 aa)
Not found in this genome: ModA (COG0725), ModB (COG4149), ModC (COG4148), MobB (COG1763), MoaB (COG0521)

Pathway or system: Molybdopterin biosynthesis.
